A KEGG organism pathway
Organism: Pseudomonas graminis (Prokaryotes > Bacteria > other Gammaproteobacteria > Pseudomonas)
Projected from a reference pathway through KEGG orthologs, so not all of it need apply to this organism.

## Reaction sequence 1
1. beta-D-Glucose 6-phosphate => D-Glucono-1,5-lactone 6-phosphate. beta-D-Glucose 6-phosphate + NADP+ <=> D-Glucono-1,5-lactone 6-phosphate + NADPH + H+ (R02736, EC 1.1.1.363, 1.1.1.49). Catalysed by glucose-6-phosphate 1-dehydrogenase: FX982_00631, FX982_04407. Alternatively: beta-D-Glucose 6-phosphate + NAD+ <=> D-Glucono-1,5-lactone 6-phosphate + NADH + H+ (R10907, EC 1.1.1.363). Catalysed by glucose-6-phosphate 1-dehydrogenase: FX982_00631, FX982_04407.
2. D-Glucono-1,5-lactone 6-phosphate => 6-Phospho-D-gluconate. D-Glucono-1,5-lactone 6-phosphate + H2O <=> 6-Phospho-D-gluconate (R02035, EC 3.1.1.31). Catalysed by 6-phosphogluconolactonase: FX982_00630; 6-phosphogluconolactonase: FX982_02830.
3. 6-Phospho-D-gluconate => D-Ribulose 5-phosphate. 6-Phospho-D-gluconate + NADP+ <=> D-Ribulose 5-phosphate + CO2 + NADPH + H+ (R01528, EC 1.1.1.44). Catalysed by 6-phosphogluconate dehydrogenase: FX982_04408. Alternatively: 6-Phospho-D-gluconate + NAD+ <=> D-Ribulose 5-phosphate + CO2 + NADH + H+ (R10221, EC 1.1.1.343). Catalysed by 6-phosphogluconate dehydrogenase: FX982_04408.
4. D-Ribulose 5-phosphate <=> D-Xylulose 5-phosphate (R01529, EC 5.1.3.1). Catalysed by ribulose-phosphate 3-epimerase: FX982_01087.
5. From the product of step 3: D-Ribulose 5-phosphate <=> D-Ribose 5-phosphate. D-Ribose 5-phosphate <=> D-Ribulose 5-phosphate (R01056, EC 5.3.1.6). Catalysed by ribose 5-phosphate isomerase A: FX982_01833.
6. D-Ribose 5-phosphate + D-Xylulose 5-phosphate <=> Sedoheptulose 7-phosphate + D-Glyceraldehyde 3-phosphate. Sedoheptulose 7-phosphate + D-Glyceraldehyde 3-phosphate <=> D-Ribose 5-phosphate + D-Xylulose 5-phosphate (R01641, EC 2.2.1.1). Catalysed by transketolase: FX982_01211, FX982_01566, FX982_03299, FX982_03300.
7. Sedoheptulose 7-phosphate + D-Glyceraldehyde 3-phosphate <=> D-Erythrose 4-phosphate + D-Fructose 6-phosphate (R08575, EC 2.2.1.2). Catalysed by transaldolase: FX982_02903, FX982_03285.
8. D-Erythrose 4-phosphate + D-Xylulose 5-phosphate <=> D-Fructose 6-phosphate + D-Glyceraldehyde 3-phosphate. D-Fructose 6-phosphate + D-Glyceraldehyde 3-phosphate <=> D-Erythrose 4-phosphate + D-Xylulose 5-phosphate (R01067, EC 2.2.1.1). Catalysed by transketolase: FX982_01211, FX982_01566, FX982_03299, FX982_03300.
9. D-Fructose 6-phosphate <=> alpha-D-Glucose 6-phosphate. alpha-D-Glucose 6-phosphate <=> D-Fructose 6-phosphate (R13199, EC 5.3.1.9). Catalysed by glucose-6-phosphate isomerase: FX982_00858.
10. alpha-D-Glucose 6-phosphate <=> beta-D-Glucose 6-phosphate (R02739, EC 5.3.1.9). Catalysed by glucose-6-phosphate isomerase: FX982_00858.

## Reaction sequence 2
1. beta-D-Glucose 6-phosphate => D-Glucono-1,5-lactone 6-phosphate. Reaction R02736 (FX982_00631, FX982_04407), as in step 1 of reaction sequence 1.
2. D-Glucono-1,5-lactone 6-phosphate => 6-Phospho-D-gluconate. Reaction R02035 (FX982_00630, FX982_02830), as in step 2 of reaction sequence 1.
3. 6-Phospho-D-gluconate => 2-Dehydro-3-deoxy-6-phospho-D-gluconate. 6-Phospho-D-gluconate <=> 2-Dehydro-3-deoxy-6-phospho-D-gluconate + H2O (R02036, EC 4.2.1.12). Catalysed by phosphogluconate dehydratase: FX982_00642.
4. 2-Dehydro-3-deoxy-6-phospho-D-gluconate <=> D-Glyceraldehyde 3-phosphate + Pyruvate (R05605, EC 4.1.2.14). Catalysed by 2-dehydro-3-deoxyphosphogluconate aldolase / (4S)-4-hydroxy-2-oxoglutarate aldolase: FX982_00629.

## Further reactions
* D-Fructose 1,6-bisphosphate <=> D-Glyceraldehyde 3-phosphate. D-Fructose 1,6-bisphosphate <=> Glycerone phosphate + D-Glyceraldehyde 3-phosphate (R01068, EC 4.1.2.13). Catalysed by fructose-bisphosphate aldolase, class II: FX982_01206.
* D-Ribose 5-phosphate <=> 5-Phospho-alpha-D-ribose 1-diphosphate. ATP + D-Ribose 5-phosphate <=> AMP + 5-Phospho-alpha-D-ribose 1-diphosphate (R01049, EC 2.7.6.1). Catalysed by ribose-phosphate pyrophosphokinase: FX982_00799.
* 2-Dehydro-3-deoxy-D-gluconate => 2-Dehydro-3-deoxy-6-phospho-D-gluconate. ATP + 2-Dehydro-3-deoxy-D-gluconate <=> ADP + 2-Dehydro-3-deoxy-6-phospho-D-gluconate (R01541, EC 2.7.1.45). Catalysed by 2-dehydro-3-deoxygluconokinase: FX982_03738.
* 6-Phospho-D-gluconate => 6-Phospho-2-dehydro-D-gluconate. 6-Phospho-D-gluconate + NAD+ <=> 6-Phospho-2-dehydro-D-gluconate + NADH + H+ (R02032, EC 1.1.1.43). Catalysed by phosphogluconate 2-dehydrogenase: FX982_03690.
* 6-Phospho-D-gluconate => 6-Phospho-2-dehydro-D-gluconate. 6-Phospho-D-gluconate + NADP+ <=> 6-Phospho-2-dehydro-D-gluconate + NADPH + H+ (R02034, EC 1.1.1.43). Catalysed by phosphogluconate 2-dehydrogenase: FX982_03690.
* D-Glyceraldehyde 3-phosphate => 3-Phospho-D-glycerate. D-Glyceraldehyde 3-phosphate + NADP+ + H2O <=> 3-Phospho-D-glycerate + NADPH + H+ (R01058, EC 1.2.1.9). Catalysed by glyceraldehyde-3-phosphate dehydrogenase (NADP+): FX982_04174.
* D-Fructose 1,6-bisphosphate => D-Fructose 6-phosphate. D-Fructose 1,6-bisphosphate + H2O <=> D-Fructose 6-phosphate + Orthophosphate (R00762, EC 3.1.3.11). Catalysed by fructose-1,6-bisphosphatase I: FX982_01863.
* alpha-D-Glucose 6-phosphate <=> beta-D-Fructose 6-phosphate (R02740, EC 5.3.1.9). Catalysed by glucose-6-phosphate isomerase: FX982_00858.
* D-Gluconic acid => 6-Phospho-D-gluconate. ATP + D-Gluconic acid <=> ADP + 6-Phospho-D-gluconate (R01737, EC 2.7.1.12). Catalysed by gluconokinase: FX982_03235.
* D-Gluconic acid <=> 2-Keto-D-gluconic acid. D-Gluconic acid + NADP+ <=> 2-Keto-D-gluconic acid + NADPH + H+ (R01739, EC 1.1.1.215). Catalysed by glyoxylate/hydroxypyruvate/2-ketogluconate reductase: FX982_00708.
* 2-Keto-D-gluconic acid => 6-Phospho-2-dehydro-D-gluconate. ATP + 2-Keto-D-gluconic acid <=> ADP + 6-Phospho-2-dehydro-D-gluconate (R02658, EC 2.7.1.13). Catalysed by dehydrogluconokinase: FX982_03692.
* D-Gluconic acid => 2-Keto-D-gluconic acid. D-Gluconic acid + FAD <=> 2-Keto-D-gluconic acid + FADH2 (R01741, EC 1.1.99.3). Catalysed by gluconate 2-dehydrogenase alpha chain: FX982_03436, FX982_04246; gluconate 2-dehydrogenase gamma chain: FX982_03435, FX982_04245; gluconate 2-dehydrogenase (acceptor) , cytochrome c subunit: FX982_03437.
* D-Glucono-1,5-lactone => D-Gluconic acid. D-Glucono-1,5-lactone + H2O <=> D-Gluconic acid (R01519, EC 3.1.1.17). Catalysed by gluconolactonase: FX982_03645, FX982_04248.
* D-Ribose <=> D-Ribose 5-phosphate. ATP + D-Ribose <=> ADP + D-Ribose 5-phosphate (R01051, EC 2.7.1.15). Catalysed by ribokinase: FX982_03401.
* alpha-D-Ribose 1-phosphate <=> D-Ribose 5-phosphate (R01057, EC 5.4.2.2). Catalysed by phosphoglucomutase: FX982_03685; phosphomannomutase / phosphoglucomutase: FX982_00133, FX982_01616.
* beta-D-Glucose <=> D-Glucono-1,5-lactone. beta-D-Glucose + NAD+ <=> D-Glucono-1,5-lactone + NADH + H+ (R01520, EC 1.1.1.47). Catalysed by glucose 1-dehydrogenase: FX982_04530.
* beta-D-Glucose <=> D-Glucono-1,5-lactone. beta-D-Glucose + NADP+ <=> D-Glucono-1,5-lactone + NADPH + H+ (R01521, EC 1.1.1.47). Catalysed by glucose 1-dehydrogenase: FX982_04530.
* 2-Amino-2-deoxy-D-gluconate => 2-Dehydro-3-deoxy-D-gluconate. 2-Amino-2-deoxy-D-gluconate <=> 2-Dehydro-3-deoxy-D-gluconate + Ammonia (R01544, EC 4.3.1.9). Catalysed by glucosaminate ammonia-lyase: FX982_00732.
* 2-Deoxy-D-ribose 5-phosphate <=> D-Glyceraldehyde 3-phosphate. 2-Deoxy-D-ribose 5-phosphate <=> D-Glyceraldehyde 3-phosphate + Acetaldehyde (R01066, EC 4.1.2.4). Catalysed by deoxyribose-phosphate aldolase: FX982_00842, FX982_03212.
* Deoxyribose <=> 2-Deoxy-D-ribose 5-phosphate. 2-Deoxy-D-ribose 5-phosphate + ADP <=> Deoxyribose + ATP (R02750, EC 2.7.1.15, 2.7.1.229). Catalysed by ribokinase: FX982_03401; deoxyribokinase: FX982_03207.
* D-Glucose => D-Glucono-1,5-lactone. D-Glucose + Ubiquinone <=> D-Glucono-1,5-lactone + Ubiquinol (R06620, EC 1.1.5.2). Catalysed by quinoprotein glucose dehydrogenase: FX982_00409, FX982_03318, FX982_03966, FX982_03984.
* D-Ribose 1,5-bisphosphate => 5-Phospho-alpha-D-ribose 1-diphosphate. D-Ribose 1,5-bisphosphate + ATP <=> 5-Phospho-alpha-D-ribose 1-diphosphate + ADP (R06836, EC 2.7.4.23). Catalysed by ribose 1,5-bisphosphokinase: FX982_04223.

This pathway is Pentose phosphate pathway - Pseudomonas graminis.
KEGG pathway pgg00030
Class: Metabolism > Carbohydrate metabolism

## Modules complete in this genome
* Pentose phosphate pathway (Pentose phosphate cycle) (M00004)
* PRPP biosynthesis, ribose-5P => PRPP (M00005)
* Pentose phosphate pathway, oxidative phase, glucose-6P => ribulose-5P (M00006)
* Pentose phosphate pathway, non-oxidative phase, fructose-6P => ribose-5P (M00007)
* Entner-Doudoroff pathway, glucose-6P => glyceraldehyde-3P + pyruvate (M00008)
